NAD(+) biosynthesis in Stachybotrys chlorohalonatus IBT 40285

Class: Cofactor biosynthesis. Proteins placed by automatic annotation (unreviewed entries).

Sub-pathway: NAD(+) from nicotinamide D-ribonucleotide
Step 1 of 1: nicotinamide-nucleotide adenylyltransferase (EC 2.7.7.1). Genes: S40285_01747 (A0A084R2D8)
  beta-nicotinamide D-ribonucleotide + ATP + H(+) = diphosphate + NAD(+) [RHEA:21360]

Sub-pathway: nicotinate D-ribonucleotide from nicotinate
Step 1 of 1: nicotinate phosphoribosyltransferase (EC 6.3.4.21). Genes: S40285_06183 (A0A084QA70)
  5-phospho-alpha-D-ribose 1-diphosphate + nicotinate + ATP + H2O = nicotinate beta-D-ribonucleotide + ADP + phosphate + diphosphate [RHEA:36163]

Sub-pathway: quinolinate from L-kynurenine
Step 1 of 3: kynurenine 3-monooxygenase (EC 1.14.13.9). Genes: BNA4 (S40285_04332, A0A084QNN7)
  L-kynurenine + NADPH + O2 + H(+) = 3-hydroxy-L-kynurenine + NADP(+) + H2O [RHEA:20545]
Step 2 of 3: kynureninase (EC 3.7.1.3). Genes: BNA5 (S40285_06627, A0A084R1Q4)
  L-kynurenine + H2O = anthranilate + L-alanine + H(+) [RHEA:16813]
  3-hydroxy-L-kynurenine + H2O = 3-hydroxyanthranilate + L-alanine + H(+) [RHEA:25143]
Step 2 of 3: kynureninase (EC 3.7.1.3). Genes: BNA5 (S40285_07526, A0A084QCY2)
  3-hydroxy-L-kynurenine + H2O = 3-hydroxyanthranilate + L-alanine + H(+) [RHEA:25143]
  L-kynurenine + H2O = anthranilate + L-alanine + H(+) [RHEA:16813]
Step 3 of 3: 3-hydroxyanthranilate 3,4-dioxygenase (EC 1.13.11.6). Genes: BNA1 (S40285_00735, A0A084QRA8)
  3-hydroxyanthranilate + O2 = (2Z,4Z)-2-amino-3-carboxymuconate 6-semialdehyde [RHEA:17953]

Sub-pathway: nicotinate D-ribonucleotide from quinolinate
Step 1 of 1: nicotinate-nucleotide diphosphorylase (carboxylating) (EC 2.4.2.19). Genes: S40285_05933 (A0A084R0F9)
  nicotinate beta-D-ribonucleotide + CO2 + diphosphate = quinolinate + 5-phospho-alpha-D-ribose 1-diphosphate + 2 H(+) [RHEA:12733]

Sub-pathway: deamido-NAD(+) from nicotinate D-ribonucleotide
Step 1 of 1: nicotinate-nucleotide adenylyltransferase (EC 2.7.7.18); nicotinamide-nucleotide adenylyltransferase (EC 2.7.7.1). Genes: S40285_04119 (A0A084QI24)
  nicotinate beta-D-ribonucleotide + ATP + H(+) = deamido-NAD(+) + diphosphate [RHEA:22860]
  beta-nicotinamide D-ribonucleotide + ATP + H(+) = diphosphate + NAD(+) [RHEA:21360]

Sub-pathway: NAD(+) from deamido-NAD(+) (L-Gln route)
Step 1 of 1: NAD(+) synthase (glutamine-hydrolyzing) (EC 6.3.5.1). Genes: S40285_06501 (A0A084QMH4)
  deamido-NAD(+) + L-glutamine + ATP + H2O = L-glutamate + AMP + diphosphate + NAD(+) + H(+) [RHEA:24384]
